Valine, leucine and isoleucine biosynthesis in Marinobacter mangrovi
Subsystem of 2803918.3 (emmamglass/ProbioticsAndWomensHealth), a genome-scale metabolic model of Marinobacter mangrovi. It holds 18 reactions and 17 genes.
The model file names no subsystems; reactions are grouped by the subsystem or pathway that their identifiers have in BiGG, VMH, KEGG or MetaCyc, so a group may be only a fragment of its pathway.
Gene identifiers with a prefix, such as mlq:ASQ50_17570, appear to be sequence matches in KEGG and can belong to other species.

1. (S)-2-acetolactate pyruvate-lyase (carboxylating), EC 2.2.1.6, 4.1.3.18
   2 Pyruvate + H+ => CO2 + (2S)-2-hydroxy-2-methyl-3-oxobutanoate  (cytosol)
   Genes: mlq:ASQ50_17570 or maq:Maqu_0882 or mhc:MARHY3231 or mari:ACP86_16055 or rub:GBA63_11955 or mari:ACP86_14065

2. (R)-2,3-Dihydroxy-3-methylbutanoate:NADP+ oxidoreductase (isomerizing), EC 1.1.1.86
   NADPH + H+ + (2S)-2-hydroxy-2-methyl-3-oxobutanoate <=> NADP + (2R)-2,3-dihydroxy-3-methylbutanoate  (cytosol)
   Genes: hmi:soil367_03730

3. (R)-2,3-Dihydroxy-3-methylbutanoate hydro-lyase, EC 4.2.1.9
   (2R)-2,3-dihydroxy-3-methylbutanoate => H2O + 3-Methyl-2-oxobutanoate  (cytosol)
   Genes: mari:ACP86_14385 or mari:ACP86_07350

4. 2-Isopropylmalate Synthase, EC 2.3.3.13, 4.1.3.12
   H2O + Acetyl-CoA + 3-Methyl-2-oxobutanoate => 2-Isopropylmalate + CoA + H+  (cytosol)
   Genes: maq:Maqu_1732 or csci:HDCHBGLK_03218

5. Isopropylmalate Isomerase, EC 4.2.1.33
   2-Isopropylmalate <=> H2O + 2-Isopropylmaleate  (cytosol)
   Genes: mlq:ASQ50_00625 or mad:HP15_1834

6. Isopropylmalate Isomerase, EC 4.2.1.33
   3-Isopropylmalate <=> 2-Isopropylmaleate + H2O  (cytosol)
   Genes: mlq:ASQ50_00625 or mad:HP15_1834

7. Valine--Pyruvate Aminotransferase, EC 2.6.1.66
   L-Valine + Pyruvate <=> L-Alanine + 3-Methyl-2-oxobutanoate  (cytosol)
   Genes: mad:HP15_1296 or msq:BKP64_03930

8. (S)-2-Acetolactate methylmutase, EC 1.1.1.86, 5.4.99.3
   (2S)-2-hydroxy-2-methyl-3-oxobutanoate <=> 2-Oxo-3-hydroxyisovalerate  (cytosol)
   Genes: hmi:soil367_03730

9. (R)-2,3-Dihydroxy-3-methylbutanoate:NADP+ oxidoreductase, EC 1.1.1.86
   NADP + 2,3-Dihydroxy-isovalerate <=> NADPH + H+ + 2-Oxo-3-hydroxyisovalerate  (cytosol)
   Genes: hmi:soil367_03730

10. (R)-2-Methylmalate Hydro-Lyase, EC 4.2.1.35
   D-Citramalate <=> H2O + Citraconate  (cytosol)
   Genes: mlq:ASQ50_00625 or mad:HP15_1834

11. 2-methylmaleate hydratase
   Citraconate + H2O <=> D-erythro-3-Methylmalate  (cytosol)
   Genes: mlq:ASQ50_00625 or mad:HP15_1834

12. (2R,3S)-3-methylmalate:NAD+ oxidoreductase, EC 1.1.1.85
   NAD + D-erythro-3-Methylmalate => NADH + CO2 + 2-Oxobutyrate  (cytosol)
   Genes: mara:D0851_02665

13. Acetolactate Synthase, EC 2.2.1.6
   Pyruvate + H+ + 2-Oxobutyrate <=> CO2 + 2-Aceto-2-hydroxybutanoate  (cytosol)
   Genes: mlq:ASQ50_17570 or maq:Maqu_0882 or mhc:MARHY3231 or mari:ACP86_16055 or rub:GBA63_11955 or mari:ACP86_14065

14. (S)-2-Aceto-2-hydroxybutanoate:NADP+ oxidoreductase (isomerizing), EC 1.1.1.86, 5.4.99.3
   2-Aceto-2-hydroxybutanoate <=> (R)-3-Hydroxy-3-methyl-2-oxopentanoate  (cytosol)
   Genes: hmi:soil367_03730

15. (R)-2,3-Dihydroxy-3-methylpentanoate:NADP+ oxidoreductase, EC 1.1.1.86
   NADP + 2,3-Dihydroxy-3-methylvalerate <=> NADPH + H+ + (R)-3-Hydroxy-3-methyl-2-oxopentanoate  (cytosol)
   Genes: hmi:soil367_03730

16. Dihydroxy-Acid Dehydratase, EC 4.2.1.9
   2,3-Dihydroxy-3-methylvalerate => H2O + 3MOP  (cytosol)
   Genes: mari:ACP86_14385 or mari:ACP86_07350

17. L-Isoleucine:NAD+ oxidoreductase(deaminating), EC 1.4.1.9
   L-Isoleucine + H2O + NAD <=> 3MOP + NADH + NH3 + H+  (cytosol)
   Genes: msx:AU14_06220

18. (2R,3S)-3-isopropylmalate:NAD+ oxidoreductase, EC 1.1.1.85
   NAD + 3-Isopropylmalate <=> 2-isopropyl-3-oxosuccinate + NADH + H+  (cytosol)
   Genes: mara:D0851_02665